Cellulose degradation in Saitozyma podzolica

Class: Glycan metabolism. Proteins placed by automatic annotation (unreviewed entries).

Other members. Genes: EHS25_005399 (A0A427XY12), EHS25_002914 (A0A427YCL1), EHS25_003041 (A0A427YCM7), EHS25_002620 (A0A427YCZ1), EHS25_007556 (A0A427YQ34), EHS25_004613 (A0A427YUN4), EHS25_004713 (A0A427YUY8)
